L-leucine degradation in Gorilla gorilla gorilla

Class: Amino-acid degradation. Proteins placed by automatic annotation (unreviewed entries).

Sub-pathway: (S)-3-hydroxy-3-methylglutaryl-CoA from 3-isovaleryl-CoA
Step 1 of 3: isovaleryl-CoA dehydrogenase (EC 1.3.8.4); short-chain acyl-CoA dehydrogenase (EC 1.3.8.1). Genes: IVD (A0A2I2Y9E0)
  3-methylbutanoyl-CoA + oxidized [electron-transfer flavoprotein] + H(+) = 3-methylbut-2-enoyl-CoA + reduced [electron-transfer flavoprotein] [RHEA:12276]
  pentanoyl-CoA + oxidized [electron-transfer flavoprotein] + H(+) = (2E)-pentenoyl-CoA + reduced [electron-transfer flavoprotein] [RHEA:43456]
  butanoyl-CoA + oxidized [electron-transfer flavoprotein] + H(+) = (2E)-butenoyl-CoA + reduced [electron-transfer flavoprotein] [RHEA:24004]
  hexanoyl-CoA + oxidized [electron-transfer flavoprotein] + H(+) = (2E)-hexenoyl-CoA + reduced [electron-transfer flavoprotein] [RHEA:43464]
Step 1 of 3: isovaleryl-CoA dehydrogenase (EC 1.3.8.4); short-chain acyl-CoA dehydrogenase (EC 1.3.8.1). Genes: IVD (G3QD68)
  3-methylbutanoyl-CoA + oxidized [electron-transfer flavoprotein] + H(+) = 3-methylbut-2-enoyl-CoA + reduced [electron-transfer flavoprotein] [RHEA:12276]
  pentanoyl-CoA + oxidized [electron-transfer flavoprotein] + H(+) = (2E)-pentenoyl-CoA + reduced [electron-transfer flavoprotein] [RHEA:43456]
  hexanoyl-CoA + oxidized [electron-transfer flavoprotein] + H(+) = (2E)-hexenoyl-CoA + reduced [electron-transfer flavoprotein] [RHEA:43464]
  butanoyl-CoA + oxidized [electron-transfer flavoprotein] + H(+) = (2E)-butenoyl-CoA + reduced [electron-transfer flavoprotein] [RHEA:24004]
Step 1 of 3: isovaleryl-CoA dehydrogenase (EC 1.3.8.4); short-chain acyl-CoA dehydrogenase (EC 1.3.8.1). Genes: IVD (A0A2I2YP17)
  3-methylbutanoyl-CoA + oxidized [electron-transfer flavoprotein] + H(+) = 3-methylbut-2-enoyl-CoA + reduced [electron-transfer flavoprotein] [RHEA:12276]
  hexanoyl-CoA + oxidized [electron-transfer flavoprotein] + H(+) = (2E)-hexenoyl-CoA + reduced [electron-transfer flavoprotein] [RHEA:43464]
  butanoyl-CoA + oxidized [electron-transfer flavoprotein] + H(+) = (2E)-butenoyl-CoA + reduced [electron-transfer flavoprotein] [RHEA:24004]
  pentanoyl-CoA + oxidized [electron-transfer flavoprotein] + H(+) = (2E)-pentenoyl-CoA + reduced [electron-transfer flavoprotein] [RHEA:43456]
Step 2 of 3: methylcrotonoyl-CoA carboxylase (EC 6.4.1.4). Genes: MCCC2 (A0A2I2Y8B5)
  3-methylbut-2-enoyl-CoA + hydrogencarbonate + ATP = 3-methyl-(2E)-glutaconyl-CoA + ADP + phosphate + H(+) [RHEA:13589]
